Reactions with no subsystem in Sarcina ventriculi ERR1022374
Subsystem of AGORA2 Sarcina ventriculi ERR1022374, a genome-scale metabolic model of Sarcina ventriculi ERR1022374, version 2.01. It holds 9 reactions and 11 genes.

1. ATP synthase (four protons for one ATP) (ATPS4), EC 3.6.3.14
   ADP [cytosol] + 4 H+ [extracellular space] + phosphate [cytosol] → ATP [cytosol] + H2O [cytosol] + 3 H+ [cytosol]
   Genes: ERR1022374.contigs.RAST.CDS.537 and ERR1022374.contigs.RAST.CDS.536 and unknown gene and ERR1022374.contigs.RAST.CDS.534 and unknown gene and ERR1022374.contigs.RAST.CDS.535 and unknown genes and ERR1022374.contigs.RAST.CDS.533

2. cytochrome oxidase bd (ubiquinol-8: 2 protons) (CYTBD), EC 1.10.3.14
   2 H+ [cytosol] + 0.5 O2 [cytosol] + Ubiquinol-8 [cytosol] → H2O [cytosol] + 2 H+ [extracellular space] + Ubiquinone-8 [cytosol]
   Genes: unknown genes and ERR1022374.contigs.RAST.CDS.1304 and unknown gene

3. formate dehydrogenase (quinone-8: 2 protons) (FDH2), EC 1.1.5.6
   Formate [cytosol] + 3 H+ [cytosol] + Ubiquinone-8 [cytosol] → CO2 [cytosol] + 2 H+ [extracellular space] + Ubiquinol-8 [cytosol]
   Genes: unknown genes and ERR1022374.contigs.RAST.CDS.2122

4. hydrogen:ferredoxin oxidoreductase (HYD4), EC 1.12.7.2
   Reduced ferredoxin → Oxidized ferredoxin + Hydrogen  (cytosol)

5. Nitrate reductase (Ubiquinol-8) (NO3R1), EC 1.7.99.4
   2 H+ [cytosol] + Nitrate [cytosol] + Ubiquinol-8 [cytosol] → H2O [cytosol] + 2 H+ [extracellular space] + Nitrite [cytosol] + Ubiquinone-8 [cytosol]
   Genes: ERR1022374.contigs.RAST.CDS.287

6. nitrite Reductase (NADH) (NTRIR2x), EC 1.7.1.15
   5 H+ + 3 NADH + Nitrite → 2 H2O + 3 NAD+ + Ammonium  (cytosol)
   Genes: (ERR1022374.contigs.RAST.CDS.288 or ERR1022374.contigs.RAST.CDS.292) or ERR1022374.contigs.RAST.CDS.289 or (ERR1022374.contigs.RAST.CDS.287 and unknown genes

7. Nitrite reductase (NADP) (NTRIR2y), EC 1.7.1.4
   5 H+ + 3 NADPH + Nitrite → 2 H2O + 3 NADP+ + Ammonium  (cytosol)
   Genes: (ERR1022374.contigs.RAST.CDS.292 or ERR1022374.contigs.RAST.CDS.288) or ERR1022374.contigs.RAST.CDS.289

8. Nitrate reductase (Menaquinol-8) (NO3R2), EC 1.7.99.4
   2 H+ [cytosol] + Menaquinol 8 [cytosol] + Nitrate [cytosol] → H2O [cytosol] + 2 H+ [extracellular space] + Menaquinone 8 [cytosol] + Nitrite [cytosol]
   Genes: ERR1022374.contigs.RAST.CDS.287

9. bio1
   0.0030965 10-Formyltetrahydrofolate + 0.0030965 2-Demethylmenaquinone 8 + 0.0030965 5-Methyltetrahydrofolate + 0.0030965 acyl carrier protein + 0.025011 Peptidoglycan polymer (n subunits) + 0.0030965 Adenosylcobalamin + 0.42793 L-alanine + 0.0030965 S-Adenosyl-L-methionine + 0.2467 L-arginine + 0.20083 L-asparagine + 0.20083 L-aspartate + 40.1102 ATP + 0.0030965 calcium(2+) + 0.0030965 Chloride + 0.010648 cardiolipin (tetraoctadecanoyl, n-C18:0) + 0.010648 cardiolipin (14-methyl-hexadecanoyl, anteiso-C17) + 0.010648 cardiolipin (15-methyl-hexadecanoyl, iso-C17) + 0.0030965 CoA + 0.0030965 Co2+ + 0.084104 CTP + 0.0030965 Cu2+ + 0.076147 L-cysteine + 0.023341 dATP + 0.0087083 dCTP + 0.0087083 dGTP + DNA replication + 0.023341 dTTP + 0.0030965 FAD + 0.0030965 Fe2+ + 0.0030965 Fe3+ + 0.21909 L-glutamine + 0.21909 L-glutamate + 0.50987 Glycine + 0.001806 glycerol teichoic acid (n=45), linked, unsubstituted + 0.001806 glycerol teichoic acid (n=45), linked, D-ala substituted + 0.001806 glycerol teichoic acid (n=45), linked, glucose substituted + 0.0030965 Reduced glutathione + 0.13541 GTP + 35.5403 H2O + 0.079264 L-histidine + 0.2418 L-isoleucine + 0.0030965 potassium + 0.37539 L-leucine + 0.28544 L-lysine + 0.1278 L-methionine + 0.0030965 magnesium + 0.0030965 Mn2+ + 0.0030965 Menaquinone 8 + 0.0030965 NAD+ + 0.0030965 NADP+ + 0.010648 phosphatidylethanolamine (dioctadecanoyl, n-C18:0) + 0.010648 Phosphatidylethanolamine (14-methyl-hexadecanoyl, anteiso-C17) + 0.010648 Phosphatidylethanolamine (15-methyl-hexadecanoyl, iso-C17) + 0.010648 Phosphatidylglycerol (dioctadecanoyl, n-C18:0) + 0.010648 Phosphatidylglycerol (14-methyl-hexadecanoyl, anteiso-C17) + 0.010648 Phosphatidylglycerol (15-methyl-hexadecanoyl, iso-C17) + 0.15452 L-phenylalanine + 0.0030965 Protoheme + 0.18435 L-proline + Protein biosynthesis + 0.0030965 Putrescine + 0.0030965 Pyridoxal 5-phosphate + 0.0030965 Ubiquinone-8 + 0.0030965 Riboflavin + RNA transcription + 0.17946 L-serine + 0.0030965 Siroheme + 0.0030965 sulfate + 0.0030965 Spermidine + 0.001885 minor teichoic acid (acetylgalactosamine glucose phosphate, n=30) + 0.0030965 5,6,7,8-Tetrahydrofolate + 0.0030965 Thiamine diphosphate + 0.21107 L-threonine + 0.047202 L-tryptophan + 0.12068 L-tyrosine + 0.025011 Undecaprenyl diphosphate + 0.090832 UTP + 0.35223 L-valine + 0.0030965 Zinc → 0.025011 Peptidoglycan polymer (n-1 subunits) + 40 ADP + 0.0030965 apoprotein + Produced biomass + 0.0030965 Cobinamide + 0.0030965 5,6-Dimethylbenzimidazole + 40 H+ + 39.9969 phosphate + 0.48462 Diphosphate  (cytosol)